4-amino-4-deoxy-alpha-L-arabinose undecaprenyl phosphate biosynthesis in Pantoea coffeiphila

Class: Glycolipid biosynthesis. Proteins placed by automatic annotation (unreviewed entries).

Sub-pathway: 4-amino-4-deoxy-alpha-L-arabinose undecaprenyl phosphate from UDP-4-deoxy-4-formamido-beta-L-arabinose and undecaprenyl phosphate
Step 1 of 2: undecaprenyl-phosphate 4-deoxy-4-formamido-L-arabinose transferase (EC 2.4.2.53). Genes: arnC (CQW29_01830, A0A2S9IHY3)
  UDP-4-deoxy-4-formamido-beta-L-arabinose + di-trans,octa-cis-undecaprenyl phosphate = 4-deoxy-4-formamido-alpha-L-arabinopyranosyl di-trans,octa-cis-undecaprenyl phosphate + UDP [RHEA:27722]
Step 2 of 2: 4-deoxy-4-formamido-L-arabinose-phosphoundecaprenol deformylase (EC 3.5.1.n3). Genes: arnD (CQW29_01840, A0A2S9IHZ9)
  4-deoxy-4-formamido-alpha-L-arabinopyranosyl di-trans,octa-cis-undecaprenyl phosphate + H2O = 4-amino-4-deoxy-alpha-L-arabinopyranosyl di-trans,octa-cis-undecaprenyl phosphate + formate [RHEA:27734]
